Organism: Cucumis sativus
Source: MapMan bin assignment (MapMan store resource 536)

Genes assigned to this bin (1):
- csav3_1g038830

MapMan bin: Multi-process regulation > phosphatidylinositol and inositol phosphate system > biosynthesis > lyso-phosphatidylinositol acyltransferase (LPIAT)
Identifier: 27.6.1.2
Parent bin: Multi-process regulation > phosphatidylinositol and inositol phosphate system > biosynthesis
